One subsystem of EMBL GEMs Meiothermus ruber DSM 1279, a genome-scale metabolic model of Meiothermus ruber DSM 1279: 55 reactions and 27 genes.
The model file names no subsystems; reactions are grouped by the subsystem or pathway that their identifiers have in BiGG, VMH, KEGG or MetaCyc, so a group may be only a fragment of its pathway.

1. Acyl-CoA dehydrogenase (butanoyl-CoA), EC 1.3.99.3
   Butanoyl-CoA + FAD ⇌ Crotonoyl-CoA + FADH2  (cytosol)
   Genes: WP_013012561.1 or WP_013014367.1 or WP_013014966.1

2. 3-hydroxyacyl-CoA dehydratase (3-hydroxybutanoyl-CoA), EC 4.2.1.55
   (S)-3-Hydroxybutanoyl-CoA ⇌ Crotonoyl-CoA + H2O  (cytosol)
   Genes: WP_013013499.1 or WP_013014057.1 or WP_013014058.1 or WP_013014534.1

3. Acyl-CoA dehydrogenase (hexanoyl-CoA), EC 1.3.99.3
   FAD + Hexanoyl-CoA (n-C6:0CoA) ⇌ FADH2 + Trans-Hex-2-enoyl-CoA  (cytosol)
   Genes: WP_013012561.1 or WP_013014367.1 or WP_013014966.1

4. 3-hydroxyacyl-CoA dehydratase (3-hydroxyhexanoyl-CoA), EC 4.2.1.74
   (S)-3-Hydroxyhexanoyl-CoA ⇌ H2O + Trans-Hex-2-enoyl-CoA  (cytosol)
   Genes: WP_013013499.1 or WP_013014057.1 or WP_013014058.1 or WP_013014534.1

5. Acyl-CoA dehydrogenase (octanoyl-CoA), EC 1.3.99.3
   FAD + Octanoyl-CoA (n-C8:0CoA) ⇌ FADH2 + Trans-Oct-2-enoyl-CoA  (cytosol)
   Genes: WP_013012561.1 or WP_013014367.1 or WP_013014966.1

6. 3-hydroxyacyl-CoA dehydratase (3-hydroxyoctanoyl-CoA), EC 4.2.1.74
   (S)-3-Hydroxyoctanoyl-CoA ⇌ H2O + Trans-Oct-2-enoyl-CoA  (cytosol)
   Genes: WP_013013499.1 or WP_013014057.1 or WP_013014058.1 or WP_013014534.1

7. Acyl-CoA dehydrogenase (dodecanoyl-CoA), EC 1.3.99.3
   Dodecanoyl-CoA (n-C12:0CoA) + FAD → Trans-Dodec-2-enoyl-CoA + FADH2  (cytosol)
   Genes: WP_013012561.1 or WP_013014367.1 or WP_013014966.1

8. 3-hydroxyacyl-CoA dehydratase (3-hydroxydodecanoyl-CoA), EC 4.2.1.74
   (S)-3-Hydroxydodecanoyl-CoA ⇌ Trans-Dodec-2-enoyl-CoA + H2O  (cytosol)
   Genes: WP_013013499.1 or WP_013014057.1 or WP_013014058.1 or WP_013014534.1

9. Acyl-CoA dehydrogenase (tetradecanoyl-CoA), EC 1.3.99.3
   FAD + Tetradecanoyl-CoA (n-C14:0CoA) ⇌ FADH2 + Trans-Tetradec-2-enoyl-CoA  (cytosol)
   Genes: WP_013012561.1 or WP_013014367.1 or WP_013014966.1

10. 3-cis-2-trans-enoyl-CoA isomerase, EC 5.3.3.8
   Tetradecenoyl-CoA (n-C14:1CoA) ⇌ Trans-Tetradec-2-enoyl-CoA  (cytosol)
   Genes: WP_013013193.1 or WP_013013499.1 or WP_013014058.1 or WP_013014534.1

11. 3-hydroxyacyl-CoA dehydratase (3-hydroxytetradecanoyl-CoA), EC 4.2.1.74
   (S)-3-Hydroxytetradecanoyl-CoA ⇌ H2O + Trans-Tetradec-2-enoyl-CoA  (cytosol)
   Genes: WP_013013499.1 or WP_013014057.1 or WP_013014058.1 or WP_013014534.1

12. Acyl-CoA dehydrogenase (octadecanoyl-CoA)
   FAD + Stearoyl-CoA (n-C18:0CoA) ⇌ FADH2 + Trans-Octadec-2-enoyl-CoA  (cytosol)
   Genes: WP_013012561.1 or WP_013014367.1 or WP_013014966.1

13. 3-cis-2-trans-enoyl-CoA isomerase, EC 5.3.3.8
   Octadecenoyl-CoA (n-C18:1CoA) ⇌ Trans-Octadec-2-enoyl-CoA  (cytosol)
   Genes: WP_013013193.1 or WP_013013499.1 or WP_013014058.1 or WP_013014534.1

14. 3-hydroxyacyl-CoA dehydratase (3-hydroxyoctadecanoyl-CoA), EC 4.2.1.134
   (S)-3-Hydroxyoctadecanoyl-CoA ⇌ H2O + Trans-Octadec-2-enoyl-CoA  (cytosol)
   Genes: WP_013013499.1 or WP_013014058.1 or WP_013014534.1

15. 3-cis-2-trans-enoyl-CoA isomerase, EC 5.3.3.8
   Hexadecenoyl-CoA (n-C16:1CoA) ⇌ Trans-Hexadec-2-enoyl-CoA  (cytosol)
   Genes: WP_013013193.1 or WP_013013499.1 or WP_013014058.1 or WP_013014534.1

16. Acyl-CoA dehydrogenase (hexadecanoyl-CoA), EC 1.3.99.3
   FAD + Palmitoyl-CoA (n-C16:0CoA) ⇌ FADH2 + Trans-Hexadec-2-enoyl-CoA  (cytosol)
   Genes: WP_013012561.1 or WP_013014367.1 or WP_013014966.1

17. 3-hydroxyacyl-CoA dehydratase (3-hydroxyhexadecanoyl-CoA), EC 4.2.1.74
   (S)-3-Hydroxyhexadecanoyl-CoA ⇌ H2O + Trans-Hexadec-2-enoyl-CoA  (cytosol)
   Genes: WP_013013499.1 or WP_013014057.1 or WP_013014058.1 or WP_013014534.1

18. Acetyl-CoA C-acetyltransferase, EC 2.3.1.9
   2 Acetyl-CoA ⇌ Acetoacetyl-CoA + CoA  (cytosol)
   Genes: WP_013013604.1 or WP_013014173.1 or WP_013014517.1

19. 3-hydroxyacyl-CoA dehydrogenase (acetoacetyl-CoA), EC 1.1.1.35
   Acetoacetyl-CoA + H+ + NADH ⇌ (S)-3-Hydroxybutanoyl-CoA + NAD+  (cytosol)
   Genes: WP_013012719.1

20. 3-hydroxyacyl-CoA dehydrogenase (acetoacetyl-CoA), EC 1.1.1.35
   (S)-3-Hydroxybutanoyl-CoA + NAD+ → Acetoacetyl-CoA + H+ + NADH  (cytosol)
   Genes: WP_013013193.1

21. Acetyl-CoA C-acyltransferase (butanoyl-CoA) (r), EC 2.3.1.9
   Acetyl-CoA + Butanoyl-CoA ⇌ 3-Oxohexanoyl-CoA + CoA  (cytosol)
   Genes: WP_013014517.1

22. 3-hydroxyacyl-CoA dehydrogenase (3-oxohexanoyl-CoA), EC 1.1.1.35
   3-Oxohexanoyl-CoA + H+ + NADH ⇌ (S)-3-Hydroxyhexanoyl-CoA + NAD+  (cytosol)
   Genes: WP_013012719.1 or WP_013013730.1

23. 3-hydroxyacyl-CoA dehydrogenase (3-oxohexanoyl-CoA), EC 1.1.1.35
   (S)-3-Hydroxyhexanoyl-CoA + NAD+ → 3-Oxohexanoyl-CoA + H+ + NADH  (cytosol)
   Genes: WP_013013193.1

24. Acetyl-CoA C-acyltransferase (hexanoyl-CoA) (r), EC 2.3.1.9
   Acetyl-CoA + Hexanoyl-CoA (n-C6:0CoA) ⇌ 3-Oxooctanoyl-CoA + CoA  (cytosol)
   Genes: WP_013014517.1

25. 3-hydroxyacyl-CoA dehydrogenase (3-oxooctanoyl-CoA), EC 1.1.1.35
   3-Oxooctanoyl-CoA + H+ + NADH ⇌ (S)-3-Hydroxyoctanoyl-CoA + NAD+  (cytosol)
   Genes: WP_013012719.1 or WP_013013730.1

26. 3-hydroxyacyl-CoA dehydrogenase (3-oxooctanoyl-CoA), EC 1.1.1.35
   (S)-3-Hydroxyoctanoyl-CoA + NAD+ → 3-Oxooctanoyl-CoA + H+ + NADH  (cytosol)
   Genes: WP_013013193.1

27. Acetyl-CoA C-acyltransferase (octanoyl-CoA) (r), EC 2.3.1.9
   Acetyl-CoA + Octanoyl-CoA (n-C8:0CoA) ⇌ 3-Oxodecanoyl-CoA + CoA  (cytosol)
   Genes: WP_013014517.1

28. 3-hydroxyacyl-CoA dehydrogenase (3-oxodecanoyl-CoA), EC 1.1.1.35
   3-Oxodecanoyl-CoA + H+ + NADH ⇌ (S)-3-Hydroxydecanoyl-CoA + NAD+  (cytosol)
   Genes: WP_013012719.1 or WP_013013730.1

29. 3-hydroxyacyl-CoA dehydratase (3-hydroxydecanoyl-CoA), EC 4.2.1.74
   (S)-3-Hydroxydecanoyl-CoA ⇌ Trans-Dec-2-enoyl-CoA + H2O  (cytosol)
   Genes: WP_013013499.1 or WP_013014057.1 or WP_013014058.1 or WP_013014534.1

30. Acyl-CoA dehydrogenase (decanoyl-CoA), EC 1.3.99.3
   Decanoyl-CoA (n-C10:0CoA) + FAD ⇌ Trans-Dec-2-enoyl-CoA + FADH2  (cytosol)
   Genes: WP_013012561.1 or WP_013014367.1 or WP_013014966.1

31. 3-hydroxyacyl-CoA dehydrogenase (3-oxodecanoyl-CoA), EC 1.1.1.35
   (S)-3-Hydroxydecanoyl-CoA + NAD+ → 3-Oxodecanoyl-CoA + H+ + NADH  (cytosol)
   Genes: WP_013013193.1

32. Acetyl-CoA C-acyltransferase (decanoyl-CoA) (r), EC 2.3.1.9
   3-Oxododecanoyl-CoA + CoA → Acetyl-CoA + Decanoyl-CoA (n-C10:0CoA)  (cytosol)
   Genes: WP_013014517.1

33. Acetyl-CoA C-acyltransferase (dodecanoyl-CoA) (r), EC 2.3.1.9
   Acetyl-CoA + Dodecanoyl-CoA (n-C12:0CoA) ⇌ 3-Oxotetradecanoyl-CoA + CoA  (cytosol)
   Genes: WP_013014517.1

34. 3-hydroxyacyl-CoA dehydrogenase (3-oxotetradecanoyl-CoA), EC 1.1.1.35
   3-Oxotetradecanoyl-CoA + H+ + NADH ⇌ (S)-3-Hydroxytetradecanoyl-CoA + NAD+  (cytosol)
   Genes: WP_013012719.1 or WP_013013730.1

35. 3-hydroxyacyl-CoA dehydrogenase (3-oxotetradecanoyl-CoA), EC 1.1.1.35
   (S)-3-Hydroxytetradecanoyl-CoA + NAD+ → 3-Oxotetradecanoyl-CoA + H+ + NADH  (cytosol)
   Genes: WP_013013193.1

36. Acetyl-CoA C-acyltransferase (tetradecanoyl-CoA) (r), EC 2.3.1.9
   Acetyl-CoA + Tetradecanoyl-CoA (n-C14:0CoA) ⇌ 3-Oxohexadecanoyl-CoA + CoA  (cytosol)
   Genes: WP_013014517.1

37. 3-hydroxyacyl-CoA dehydrogenase (3-oxohexadecanoyl-CoA), EC 1.1.1.35
   3-Oxohexadecanoyl-CoA + H+ + NADH ⇌ (S)-3-Hydroxyhexadecanoyl-CoA + NAD+  (cytosol)
   Genes: WP_013012719.1 or WP_013013730.1

38. 3-hydroxyacyl-CoA dehydrogenase (3-oxohexadecanoyl-CoA), EC 1.1.1.35
   (S)-3-Hydroxyhexadecanoyl-CoA + NAD+ → 3-Oxohexadecanoyl-CoA + H+ + NADH  (cytosol)
   Genes: WP_013013193.1

39. Acetyl-CoA acyltransferase (hexadecanoyl-CoA), (r)
   3-Oxooctadecanoyl-CoA + CoA ⇌ Acetyl-CoA + Palmitoyl-CoA (n-C16:0CoA)  (cytosol)

40. Acetyl-CoA carboxylase, EC 6.4.1.2
   Acetyl-CoA + ATP + Bicarbonate → ADP + H+ + Malonyl-CoA + Phosphate  (cytosol)
   Genes: WP_013013807.1 and WP_013013808.1 and WP_013014451.1 and WP_013014452.1

41. Malonyl-CoA-ACP transacylase, EC 2.3.1.86
   Acyl carrier protein + Malonyl-CoA ⇌ CoA + Malonyl-[acyl-carrier protein]  (cytosol)
   Genes: WP_013012951.1 or (WP_013012949.1 and WP_013012951.1)

42. Fatty acid biosynthesis (n-C12:0)
   Acetoacetyl-ACP + 14 H+ + 4 Malonyl-[acyl-carrier protein] + 10 NADPH → 4 Acyl carrier protein + 4 CO2 + Dodecanoyl-ACP (n-C12:0ACP) + 5 H2O + 10 NADP+  (cytosol)
   Genes: WP_013012563.1 and WP_013012950.1 and WP_013015010.1 and WP_015586407.1

43. Acetyl-CoA ACP transacylase, EC 2.3.1.86
   Acyl carrier protein + Acetyl-CoA ⇌ Acetyl-ACP + CoA  (cytosol)
   Genes: WP_013012952.1 or WP_015586407.1 or (WP_013012949.1 and WP_013014159.1)

44. Beta-ketoacyl-ACP synthase, EC 2.3.1.86
   Acetyl-ACP + H+ + Malonyl-[acyl-carrier protein] → Acyl carrier protein + Acetoacetyl-ACP + CO2  (cytosol)
   Genes: WP_013012952.1 or WP_013013934.1 or WP_015586407.1

45. Fatty acid biosynthesis (n-C14:0)
   Acetoacetyl-ACP + 17 H+ + 5 Malonyl-[acyl-carrier protein] + 12 NADPH → 5 Acyl carrier protein + 5 CO2 + 6 H2O + Myristoyl-ACP (n-C14:0ACP) + 12 NADP+  (cytosol)
   Genes: WP_013012563.1 and WP_013012950.1 and WP_013015010.1 and WP_015586407.1

46. Fatty acid biosynthesis (n-C16:0)
   Acetoacetyl-ACP + 20 H+ + 6 Malonyl-[acyl-carrier protein] + 14 NADPH → 6 Acyl carrier protein + 6 CO2 + 7 H2O + 14 NADP+ + Palmitoyl-ACP (n-C16:0ACP)  (cytosol)
   Genes: WP_013012563.1 and WP_013012950.1 and WP_013015010.1 and WP_015586407.1

47. 3-hydroxy-myristoyl-ACP synthesis
   Dodecanoyl-ACP (n-C12:0ACP) + 2 H+ + Malonyl-[acyl-carrier protein] + NADPH → (R)-3-Hydroxytetradecanoyl-[acyl-carrier protein] + Acyl carrier protein + CO2 + NADP+  (cytosol)
   Genes: WP_013012950.1 and WP_015586407.1

48. Beta-ketoacyl-ACP synthase (2), EC 2.3.1.180
   Acetyl-CoA + H+ + Malonyl-[acyl-carrier protein] → Acetoacetyl-ACP + CO2 + CoA  (cytosol)
   Genes: WP_013012952.1 or WP_013014159.1 or WP_015586407.1

49. Malonyl-ACP decarboxylase, EC 4.1.1.87
   H+ + Malonyl-[acyl-carrier protein] → Acetyl-ACP + CO2  (cytosol)
   Genes: WP_013012952.1 or WP_015586407.1

50. CDP-Diacylglycerol pyrophostatase (Ecoli)
   H2O + 0.02 CDPdiacylglycerol (E coli) → CMP + 2 H+ + 0.02 Phosphatidate (E.coli)  (cytosol)

51. CDP-Diacylglycerol synthetase (Ecoli)
   CTP + H+ + 0.02 Phosphatidate (E.coli) ⇌ Diphosphate + 0.02 CDPdiacylglycerol (E coli)  (cytosol)
   Genes: WP_013014046.1

52. 3-hydroxyacyl-CoA dehydrogenase (3-oxododecanoyl-CoA), EC 1.1.1.35
   3-Oxododecanoyl-CoA + H+ + NADH ⇌ (S)-3-Hydroxydodecanoyl-CoA + NAD+  (cytosol)
   Genes: WP_013012719.1 or WP_013013730.1

53. 3-hydroxyacyl-CoA dehydrogenase (3-oxododecanoyl-CoA), EC 1.1.1.35
   (S)-3-Hydroxydodecanoyl-CoA + NAD+ → 3-Oxododecanoyl-CoA + H+ + NADH  (cytosol)
   Genes: WP_013013193.1

54. 3-hydroxyacyl-CoA dehydrogenase (3-oxooctadecanoyl-CoA), peroxisomal, EC 1.1.1.35
   3-Oxooctadecanoyl-CoA + H+ + NADH ⇌ (S)-3-Hydroxyoctadecanoyl-CoA + NAD+  (cytosol)
   Genes: WP_013012719.1

55. 3-hydroxyacyl-CoA dehydrogenase (3-oxooctadecanoyl-CoA), EC 1.1.1.35
   (S)-3-Hydroxyoctadecanoyl-CoA + NAD+ → 3-Oxooctadecanoyl-CoA + H+ + NADH  (cytosol)
   Genes: WP_013013193.1

Subsystem: Membrane Lipid Metabolism